Organism: Bos taurus

Ligands in cell-cell communication lists:
- IL13 (Interleukin-13): listed by ConnectomeDB2025; inferred from the human pair; PMID 20223216
- IL4 (Interleukin-4): listed by ConnectomeDB2025; inferred from the human pair; PMID 9130652
- LGALS3: listed by ConnectomeDB2025; inferred from the human pair; PMID 29427412

Receptor: IL13RA2